Glycolysis in Primorskyibacter flagellatus

Class: Carbohydrate degradation. Proteins placed by automatic annotation (unreviewed entries).

Sub-pathway: D-glyceraldehyde 3-phosphate and glycerone phosphate from D-glucose
Step 2 of 4: glucose-6-phosphate isomerase (EC 5.3.1.9). Genes: pgi (SAMN06295998_101201, A0A1W1Z3T7)
  alpha-D-glucose 6-phosphate = beta-D-fructose 6-phosphate [RHEA:11816]

Sub-pathway: D-glyceraldehyde 3-phosphate from glycerone phosphate
Step 1 of 1: triose-phosphate isomerase (EC 5.3.1.1). Genes: tpiA (SAMN06295998_104193, A0A1W2BMY3), SAMN06295998_10760 (A0A1W2CCF8)
  D-glyceraldehyde 3-phosphate = dihydroxyacetone phosphate [RHEA:18585]

Sub-pathway: pyruvate from D-glyceraldehyde 3-phosphate
Step 2 of 5: phosphoglycerate kinase (EC 2.7.2.3). Genes: pgk (SAMN06295998_101192, A0A1W1Z3B9)
  (2R)-3-phosphoglycerate + ATP = (2R)-3-phospho-glyceroyl phosphate + ADP [RHEA:14801]
Step 3 of 5: phosphoglycerate mutase (2,3-diphosphoglycerate-dependent) (EC 5.4.2.11); phosphoglycerate mutase (2,3-diphosphoglycerate-independent) (EC 5.4.2.12). Genes: gpmI (SAMN06295998_102285, A0A1W1ZZQ0)
  (2R)-2-phosphoglycerate = (2R)-3-phosphoglycerate [RHEA:15901]
Step 4 of 5: phosphopyruvate hydratase (EC 4.2.1.11). Genes: eno (SAMN06295998_11159, A0A1W2D6P0)
  (2R)-2-phosphoglycerate = phosphoenolpyruvate + H2O [RHEA:10164]
Step 5 of 5: pyruvate kinase (EC 2.7.1.40). Genes: SAMN06295998_10657 (A0A1W2C5S1)
  pyruvate + ATP = phosphoenolpyruvate + ADP + H(+) [RHEA:18157]
